Pathway: Virion - Ebolavirus, Lyssavirus and Morbillivirus - Stomoxys calcitrans (stable fly)
KEGG pathway scac03265
Organism: Stomoxys calcitrans (stable fly) (Eukaryotes > Animals > Insects > Diptera)
Derived from the reference map by orthology, which does not show that the pathway is active here.
Only part of this genome's gene assignments is listed here.
Class: Genetic Information Processing > Information processing in viruses

Genes:
- Fas2 (106092969): fasciclin-2 isoform X1 [K06491]
- Npc1a (106083284): Niemann-Pick C1 protein isoform X1 [K12385]
- Npc1b (106090555): Niemann-Pick C1 protein [K12385]
